One subsystem of Path2Models BMID000000140497, a genome-scale metabolic model of Krokinobacter sp. (strain 4H-3-7-5): 2 reactions and 6 genes.
The model assigns no subsystems; reactions are grouped by the KEGG pathway of their KEGG reaction, so a group may be only a fragment of its pathway. Arrows are two-way because the pipeline did not curate directions.

reaction | equation | compartment | EC | gene rule | PMID
4-Oxalocrotonate carboxy-lyase | H(+) + (3E)-2-oxohex-3-enedioate <=> CO(2) + 2-Hydroxy-2,4-pentadienoate | intracellular | 4.1.1.77 | - | -
acetaldehyde:NAD+ oxidoreductase (CoA-acetylating) | H(+) + NADH(2-) + acetyl-CoA(4-) <=> CoA + acetaldehyde + NAD(+) | intracellular | 1.2.1.10 | MetaCyc_GHAF_340_MONOMER or MetaCyc_GHAF_898_MONOMER or MetaCyc_GHAF_1294_MONOMER or MetaCyc_GHAF_1947_MONOMER or MetaCyc_GHAF_2535_MONOMER or MetaCyc_GHAF_2717_MONOMER | -

Subsystem: Dioxin degradation